EMBL GEMs Halobacillus mangrovi KTB 131: Alanine and Aspartate Metabolism
Organism: Halobacillus mangrovi KTB 131
7 reactions and 10 genes.
The model file names no subsystems; reactions are grouped by the subsystem or pathway that their identifiers have in BiGG, VMH, KEGG or MetaCyc, so a group may be only a fragment of its pathway.

- L-Alanine ⇌ D-Alanine in the cytosol. Alanine racemase (EC 5.1.1.1), encoded by WP_085031294.1.
- D-Alanine + FAD + H2O → FADH2 + Ammonium + Pyruvate in the cytosol. D-Amino acid dehydrogenase (EC 1.4.99.1), encoded by WP_085031679.1.
- L-Alanine + Oxaloacetate ⇌ L-Aspartate + Pyruvate in the cytosol. E L-alanine-alpha-keto acid aminotransferase (EC 2.6.1.12), encoded by WP_085027186.1.
- L-Aspartate + ATP + L-Glutamine + H2O → AMP + L-Asparagine + L-Glutamate + H+ + Diphosphate in the cytosol. Asparagine synthase (glutamine-hydrolysing) (EC 6.3.5.4), encoded by WP_085027721.1 or WP_085028007.1 or WP_085030519.1.
- L-Asparagine + H2O → L-Aspartate + Ammonium in the cytosol. L-asparaginase (EC 3.5.1.38), encoded by WP_085029701.1.
- L-Aspartate + H2O + O2 → Hydrogen peroxide + Ammonium + Oxaloacetate in the cytosol. L-aspartate oxidase (EC 1.4.3.2), encoded by WP_085031540.1.
- 2-Oxoglutarate + L-Aspartate ⇌ L-Glutamate + Oxaloacetate in the cytosol. Aspartate transaminase (EC 2.6.1.1), encoded by WP_085029751.1 or WP_085030208.1.